MapMan bin: RNA processing > RNA surveillance > mRNA deadenylation-dependent decay > mRNA deadenylation > CCR4-NOT complex
Species: Salvia bowleyana
Database: MapMan bin assignment (PLAZA 5.0)
Identifier: 16.4.2.1.2
Parent bin: RNA processing > RNA surveillance > mRNA deadenylation-dependent decay > mRNA deadenylation
Child terms with annotated genes: RNA processing > RNA surveillance > mRNA deadenylation-dependent decay > mRNA deadenylation > CCR4-NOT complex > deadenylase component CCR4 (1); RNA processing > RNA surveillance > mRNA deadenylation-dependent decay > mRNA deadenylation > CCR4-NOT complex > deadenylase component CAF1 (1); RNA processing > RNA surveillance > mRNA deadenylation-dependent decay > mRNA deadenylation > CCR4-NOT complex > scaffold component NOT1 (1); RNA processing > RNA surveillance > mRNA deadenylation-dependent decay > mRNA deadenylation > CCR4-NOT complex > component NOT2 (2); RNA processing > RNA surveillance > mRNA deadenylation-dependent decay > mRNA deadenylation > CCR4-NOT complex > component NOT4 (3)

RNA processing > RNA surveillance > mRNA deadenylation-dependent decay > mRNA deadenylation > CCR4-NOT complex > deadenylase component CCR4 (1):
- SalBow6G1483

RNA processing > RNA surveillance > mRNA deadenylation-dependent decay > mRNA deadenylation > CCR4-NOT complex > deadenylase component CAF1 (1):
SalBow3G2643

RNA processing > RNA surveillance > mRNA deadenylation-dependent decay > mRNA deadenylation > CCR4-NOT complex > scaffold component NOT1 (1):
- SalBow5G2000

RNA processing > RNA surveillance > mRNA deadenylation-dependent decay > mRNA deadenylation > CCR4-NOT complex > component NOT2 (2):
- SalBow3G3367
- SalBow6G4755

RNA processing > RNA surveillance > mRNA deadenylation-dependent decay > mRNA deadenylation > CCR4-NOT complex > component NOT4 (3):
SalBow3G0541, SalBow3G2001, SalBow4G1260
